(S)-allantoin degradation in Aspergillus tanneri

Class: Nitrogen metabolism. Proteins placed by automatic annotation (unreviewed entries).

Sub-pathway: allantoate from (S)-allantoin
Step 1 of 1: allantoinase (EC 3.5.2.5). Genes: EYZ11_008654 (A0A4S3JC27)
  (S)-allantoin + H2O = allantoate + H(+) [RHEA:17029]
